EMBL GEMs Algoriphagus ratkowskyi DSM 22686: Membrane Lipid Metabolism
Organism: Algoriphagus ratkowskyi DSM 22686
42 reactions and 18 genes.
The model file names no subsystems; reactions are grouped by the subsystem or pathway that their identifiers have in BiGG, VMH, KEGG or MetaCyc, so a group may be only a fragment of its pathway.

reaction | equation | compartment | EC | gene rule | PMID
Acetyl-CoA acyltransferase (hexadecanoyl-CoA), (r) | 3-Oxooctadecanoyl-CoA + CoA <-> Acetyl-CoA + Palmitoyl-CoA (n-C16:0CoA) | cytosol | - | - | -
Acetyl-CoA C-acetyltransferase | 2 Acetyl-CoA <-> Acetoacetyl-CoA + CoA | cytosol | 2.3.1.9 | WP_086503138.1 | -
3-hydroxyacyl-CoA dehydrogenase (acetoacetyl-CoA) | Acetoacetyl-CoA + H+ + NADH <-> (S)-3-Hydroxybutanoyl-CoA + NAD+ | cytosol | 1.1.1.35 | WP_086501876.1 | -
3-hydroxyacyl-CoA dehydratase (3-hydroxybutanoyl-CoA) | (S)-3-Hydroxybutanoyl-CoA <-> Crotonoyl-CoA + H2O | cytosol | 4.2.1.55 | WP_086501140.1 | -
Acyl-CoA dehydrogenase (butanoyl-CoA) | Butanoyl-CoA + FAD <-> Crotonoyl-CoA + FADH2 | cytosol | 1.3.99.3 | WP_086500945.1 or WP_086501818.1 | -
Acetyl-CoA C-acyltransferase (butanoyl-CoA) (r) | Acetyl-CoA + Butanoyl-CoA <-> 3-Oxohexanoyl-CoA + CoA | cytosol | 2.3.1.9 | WP_086500835.1 | -
3-hydroxyacyl-CoA dehydrogenase (3-oxohexanoyl-CoA) | 3-Oxohexanoyl-CoA + H+ + NADH <-> (S)-3-Hydroxyhexanoyl-CoA + NAD+ | cytosol | 1.1.1.35 | WP_086500836.1 or WP_086501876.1 | -
3-hydroxyacyl-CoA dehydratase (3-hydroxyhexanoyl-CoA) | (S)-3-Hydroxyhexanoyl-CoA <-> H2O + Trans-Hex-2-enoyl-CoA | cytosol | 4.2.1.74 | WP_086501140.1 | -
Acyl-CoA dehydrogenase (hexanoyl-CoA) | FAD + Hexanoyl-CoA (n-C6:0CoA) <-> FADH2 + Trans-Hex-2-enoyl-CoA | cytosol | 1.3.99.3 | WP_086500945.1 or WP_086501818.1 | -
Acetyl-CoA C-acyltransferase (hexanoyl-CoA) (r) | Acetyl-CoA + Hexanoyl-CoA (n-C6:0CoA) <-> 3-Oxooctanoyl-CoA + CoA | cytosol | 2.3.1.9 | WP_086500835.1 | -
3-hydroxyacyl-CoA dehydrogenase (3-oxooctanoyl-CoA) | 3-Oxooctanoyl-CoA + H+ + NADH <-> (S)-3-Hydroxyoctanoyl-CoA + NAD+ | cytosol | 1.1.1.35 | WP_086500836.1 or WP_086501876.1 | -
3-hydroxyacyl-CoA dehydratase (3-hydroxyoctanoyl-CoA) | (S)-3-Hydroxyoctanoyl-CoA <-> H2O + Trans-Oct-2-enoyl-CoA | cytosol | 4.2.1.74 | WP_086501140.1 | -
Acyl-CoA dehydrogenase (octanoyl-CoA) | FAD + Octanoyl-CoA (n-C8:0CoA) <-> FADH2 + Trans-Oct-2-enoyl-CoA | cytosol | 1.3.99.3 | WP_086500945.1 | -
Acetyl-CoA C-acyltransferase (octanoyl-CoA) (r) | Acetyl-CoA + Octanoyl-CoA (n-C8:0CoA) <-> 3-Oxodecanoyl-CoA + CoA | cytosol | 2.3.1.9 | WP_086500835.1 | -
3-hydroxyacyl-CoA dehydrogenase (3-oxodecanoyl-CoA) | 3-Oxodecanoyl-CoA + H+ + NADH <-> (S)-3-Hydroxydecanoyl-CoA + NAD+ | cytosol | 1.1.1.35 | WP_086500836.1 or WP_086501876.1 | -
3-hydroxyacyl-CoA dehydratase (3-hydroxydecanoyl-CoA) | (S)-3-Hydroxydecanoyl-CoA <-> Trans-Dec-2-enoyl-CoA + H2O | cytosol | 4.2.1.74 | WP_086501140.1 | -
Acyl-CoA dehydrogenase (decanoyl-CoA) | Decanoyl-CoA (n-C10:0CoA) + FAD <-> Trans-Dec-2-enoyl-CoA + FADH2 | cytosol | 1.3.99.3 | WP_086500945.1 | -
Acetyl-CoA C-acyltransferase (tetradecanoyl-CoA) (r) | Acetyl-CoA + Tetradecanoyl-CoA (n-C14:0CoA) <-> 3-Oxohexadecanoyl-CoA + CoA | cytosol | 2.3.1.9 | WP_086500835.1 | -
3-hydroxyacyl-CoA dehydrogenase (3-oxohexadecanoyl-CoA) | 3-Oxohexadecanoyl-CoA + H+ + NADH <-> (S)-3-Hydroxyhexadecanoyl-CoA + NAD+ | cytosol | 1.1.1.35 | WP_086500836.1 or WP_086501876.1 | -
3-hydroxyacyl-CoA dehydratase (3-hydroxyhexadecanoyl-CoA) | (S)-3-Hydroxyhexadecanoyl-CoA <-> H2O + Trans-Hexadec-2-enoyl-CoA | cytosol | 4.2.1.74 | WP_086501140.1 | -
Acyl-CoA dehydrogenase (hexadecanoyl-CoA) | FAD + Palmitoyl-CoA (n-C16:0CoA) <-> FADH2 + Trans-Hexadec-2-enoyl-CoA | cytosol | 1.3.99.3 | WP_086500945.1 | -
3-cis-2-trans-enoyl-CoA isomerase | Hexadecenoyl-CoA (n-C16:1CoA) <-> Trans-Hexadec-2-enoyl-CoA | cytosol | 5.3.3.8 | WP_086501140.1 | -
Acetyl-CoA carboxylase | Acetyl-CoA + ATP + Bicarbonate -> ADP + H+ + Malonyl-CoA + Phosphate | cytosol | 6.4.1.2 | WP_086501522.1 and WP_086502062.1 and WP_086502231.1 and WP_086502942.1 | -
Malonyl-CoA-ACP transacylase | Acyl carrier protein + Malonyl-CoA <-> CoA + Malonyl-[acyl-carrier protein] | cytosol | 2.3.1.86 | - | -
Beta-ketoacyl-ACP synthase | Acetyl-ACP + H+ + Malonyl-[acyl-carrier protein] -> Acyl carrier protein + Acetoacetyl-ACP + CO2 | cytosol | 2.3.1.86 | WP_086497830.1 or WP_086502233.1 or WP_086502298.1 | -
Acetyl-CoA ACP transacylase | Acyl carrier protein + Acetyl-CoA <-> Acetyl-ACP + CoA | cytosol | 2.3.1.86 | WP_086497801.1 or WP_086497830.1 or WP_086502233.1 or (WP_057940051.1 and WP_086497801.1) | -
Beta-ketoacyl-ACP synthase (2) | Acetyl-CoA + H+ + Malonyl-[acyl-carrier protein] -> Acetoacetyl-ACP + CO2 + CoA | cytosol | 2.3.1.180 | WP_086497801.1 or WP_086497830.1 or WP_086502233.1 | -
3-hydroxy-myristoyl-ACP synthesis | Dodecanoyl-ACP (n-C12:0ACP) + 2 H+ + Malonyl-[acyl-carrier protein] + NADPH -> (R)-3-Hydroxytetradecanoyl-[acyl-carrier protein] + Acyl carrier protein + CO2 + NADP+ | cytosol | - | WP_086497830.1 and WP_086501107.1 | -
Malonyl-ACP decarboxylase | H+ + Malonyl-[acyl-carrier protein] -> Acetyl-ACP + CO2 | cytosol | 4.1.1.87 | WP_086497830.1 or WP_086502233.1 | -
Acyl-CoA dehydrogenase (dodecanoyl-CoA) | Dodecanoyl-CoA (n-C12:0CoA) + FAD -> Trans-Dodec-2-enoyl-CoA + FADH2 | cytosol | 1.3.99.3 | WP_086500945.1 | -
3-hydroxyacyl-CoA dehydratase (3-hydroxydodecanoyl-CoA) | (S)-3-Hydroxydodecanoyl-CoA <-> Trans-Dodec-2-enoyl-CoA + H2O | cytosol | 4.2.1.74 | WP_086501140.1 | -
Acyl-CoA dehydrogenase (tetradecanoyl-CoA) | FAD + Tetradecanoyl-CoA (n-C14:0CoA) <-> FADH2 + Trans-Tetradec-2-enoyl-CoA | cytosol | 1.3.99.3 | WP_086500945.1 | -
3-cis-2-trans-enoyl-CoA isomerase | Tetradecenoyl-CoA (n-C14:1CoA) <-> Trans-Tetradec-2-enoyl-CoA | cytosol | 5.3.3.8 | WP_086501140.1 | -
3-hydroxyacyl-CoA dehydratase (3-hydroxytetradecanoyl-CoA) | (S)-3-Hydroxytetradecanoyl-CoA <-> H2O + Trans-Tetradec-2-enoyl-CoA | cytosol | 4.2.1.74 | WP_086501140.1 | -
Acyl-CoA dehydrogenase (octadecanoyl-CoA) | FAD + Stearoyl-CoA (n-C18:0CoA) <-> FADH2 + Trans-Octadec-2-enoyl-CoA | cytosol | - | WP_086500945.1 | -
3-cis-2-trans-enoyl-CoA isomerase | Octadecenoyl-CoA (n-C18:1CoA) <-> Trans-Octadec-2-enoyl-CoA | cytosol | 5.3.3.8 | WP_086501140.1 | -
3-hydroxyacyl-CoA dehydratase (3-hydroxyoctadecanoyl-CoA) | (S)-3-Hydroxyoctadecanoyl-CoA <-> H2O + Trans-Octadec-2-enoyl-CoA | cytosol | 4.2.1.134 | WP_086501140.1 | -
3-hydroxyacyl-CoA dehydrogenase (3-oxododecanoyl-CoA) | 3-Oxododecanoyl-CoA + H+ + NADH <-> (S)-3-Hydroxydodecanoyl-CoA + NAD+ | cytosol | 1.1.1.35 | WP_086500836.1 or WP_086501876.1 | -
3-hydroxyacyl-CoA dehydrogenase (3-oxotetradecanoyl-CoA) | 3-Oxotetradecanoyl-CoA + H+ + NADH <-> (S)-3-Hydroxytetradecanoyl-CoA + NAD+ | cytosol | 1.1.1.35 | WP_086500836.1 or WP_086501876.1 | -
3-hydroxyacyl-CoA dehydrogenase (3-oxooctadecanoyl-CoA), peroxisomal | 3-Oxooctadecanoyl-CoA + H+ + NADH <-> (S)-3-Hydroxyoctadecanoyl-CoA + NAD+ | cytosol | 1.1.1.35 | WP_086501876.1 | -
CDP-Diacylglycerol pyrophostatase (Ecoli) | H2O + 0.02 CDPdiacylglycerol (E coli) -> CMP + 2 H+ + 0.02 Phosphatidate (E.coli) | cytosol | - | - | -
CDP-Diacylglycerol synthetase (Ecoli) | CTP + H+ + 0.02 Phosphatidate (E.coli) <-> Diphosphate + 0.02 CDPdiacylglycerol (E coli) | cytosol | - | WP_086501990.1 | -